L-phenylalanine biosynthesis in Rathayibacter oskolensis

Class: Amino-acid biosynthesis. Proteins placed by automatic annotation (unreviewed entries).

Sub-pathway: phenylpyruvate from prephenate
Step 1 of 1: prephenate dehydratase (EC 4.2.1.51). Genes: SAMN06295885_0440 (A0A1X7N1L9)
  prephenate + H(+) = 3-phenylpyruvate + CO2 + H2O [RHEA:21648]
